Regulon: gene20808-v1.0-hybrid targets
Species: Fragaria vesca
Database: PlantRegMap
Method: promoter scan with the factor's binding motif, no further support

Genes with the motif in their promoter (804):
gene00187-v1.0-hybrid gene00226-v1.0-hybrid gene00305-v1.0-hybrid gene00306-v1.0-hybrid gene00379-v1.0-hybrid gene00424-v1.0-hybrid gene00447-v1.0-hybrid gene00458-v1.0-hybrid gene00555-v1.0-hybrid gene00577-v1.0-hybrid gene00588-v1.0-hybrid gene00620-v1.0-hybrid gene00633-v1.0-hybrid gene00647-v1.0-hybrid gene00727-v1.0-hybrid gene00734-v1.0-hybrid gene00736-v1.0-hybrid gene00757-v1.0-hybrid gene00763-v1.0-hybrid gene00765-v1.0-hybrid gene00823-v1.0-hybrid gene00832-v1.0-hybrid gene00884-v1.0-hybrid gene00922-v1.0-hybrid gene00980-v1.0-hybrid
gene00981-v1.0-hybrid gene01120-v1.0-hybrid gene01162-v1.0-hybrid gene01165-v1.0-hybrid gene01177-v1.0-hybrid gene01201-v1.0-hybrid gene01222-v1.0-hybrid gene01225-v1.0-hybrid gene01226-v1.0-hybrid gene01236-v1.0-hybrid gene01255-v1.0-hybrid gene01290-v1.0-hybrid gene01450-v1.0-hybrid gene01504-v1.0-hybrid gene01517-v1.0-hybrid gene01634-v1.0-hybrid gene01727-v1.0-hybrid gene01728-v1.0-hybrid gene01759-v1.0-hybrid gene01774-v1.0-hybrid gene01810-v1.0-hybrid gene01821-v1.0-hybrid gene01837-v1.0-hybrid gene01874-v1.0-hybrid gene01875-v1.0-hybrid
gene01876-v1.0-hybrid gene01887-v1.0-hybrid gene01894-v1.0-hybrid gene01903-v1.0-hybrid gene01904-v1.0-hybrid gene01946-v1.0-hybrid gene01992-v1.0-hybrid gene02011-v1.0-hybrid gene02017-v1.0-hybrid gene02049-v1.0-hybrid gene02141-v1.0-hybrid gene02149-v1.0-hybrid gene02243-v1.0-hybrid gene02299-v1.0-hybrid gene02300-v1.0-hybrid gene02408-v1.0-hybrid gene02425-v1.0-hybrid gene02501-v1.0-hybrid gene02514-v1.0-hybrid gene02529-v1.0-hybrid gene02566-v1.0-hybrid gene02576-v1.0-hybrid gene02580-v1.0-hybrid gene02604-v1.0-hybrid gene02658-v1.0-hybrid
gene02659-v1.0-hybrid gene02665-v1.0-hybrid gene03013-v1.0-hybrid gene03075-v1.0-hybrid gene03093-v1.0-hybrid gene03168-v1.0-hybrid gene03208-v1.0-hybrid gene03246-v1.0-hybrid gene03258-v1.0-hybrid gene03312-v1.0-hybrid gene03364-v1.0-hybrid gene03391-v1.0-hybrid gene03393-v1.0-hybrid gene03427-v1.0-hybrid gene03460-v1.0-hybrid gene03468-v1.0-hybrid gene03486-v1.0-hybrid gene03502-v1.0-hybrid gene03521-v1.0-hybrid gene03525-v1.0-hybrid gene03526-v1.0-hybrid gene03553-v1.0-hybrid gene03668-v1.0-hybrid gene03683-v1.0-hybrid gene03712-v1.0-hybrid
gene03734-v1.0-hybrid gene03736-v1.0-hybrid gene03921-v1.0-hybrid gene03923-v1.0-hybrid gene03939-v1.0-hybrid gene03971-v1.0-hybrid gene04277-v1.0-hybrid gene04292-v1.0-hybrid gene04298-v1.0-hybrid gene04317-v1.0-hybrid gene04472-v1.0-hybrid gene04473-v1.0-hybrid gene04543-v1.0-hybrid gene04544-v1.0-hybrid gene04561-v1.0-hybrid gene04562-v1.0-hybrid gene04764-v1.0-hybrid gene04770-v1.0-hybrid gene04793-v1.0-hybrid gene04812-v1.0-hybrid gene04822-v1.0-hybrid gene05062-v1.0-hybrid gene05094-v1.0-hybrid gene05125-v1.0-hybrid gene05176-v1.0-hybrid
gene05303-v1.0-hybrid gene05350-v1.0-hybrid gene05412-v1.0-hybrid gene05483-v1.0-hybrid gene05545-v1.0-hybrid gene05588-v1.0-hybrid gene05614-v1.0-hybrid gene05672-v1.0-hybrid gene05680-v1.0-hybrid gene05681-v1.0-hybrid gene05730-v1.0-hybrid gene05735-v1.0-hybrid gene05781-v1.0-hybrid gene05801-v1.0-hybrid gene05816-v1.0-hybrid gene05896-v1.0-hybrid gene05926-v1.0-hybrid gene05937-v1.0-hybrid gene05962-v1.0-hybrid gene05979-v1.0-hybrid gene05994-v1.0-hybrid gene05996-v1.0-hybrid gene06027-v1.0-hybrid gene06146-v1.0-hybrid gene06147-v1.0-hybrid
gene06165-v1.0-hybrid gene06363-v1.0-hybrid gene06386-v1.0-hybrid gene06410-v1.0-hybrid gene06464-v1.0-hybrid gene06465-v1.0-hybrid gene06673-v1.0-hybrid gene06674-v1.0-hybrid gene06843-v1.0-hybrid gene06886-v1.0-hybrid gene06891-v1.0-hybrid gene06911-v1.0-hybrid gene07041-v1.0-hybrid gene07045-v1.0-hybrid gene07081-v1.0-hybrid gene07397-v1.0-hybrid gene07458-v1.0-hybrid gene07489-v1.0-hybrid gene07497-v1.0-hybrid gene07529-v1.0-hybrid gene07544-v1.0-hybrid gene07546-v1.0-hybrid gene07553-v1.0-hybrid gene07592-v1.0-hybrid gene07593-v1.0-hybrid
gene07606-v1.0-hybrid gene07620-v1.0-hybrid gene07651-v1.0-hybrid gene07653-v1.0-hybrid gene07671-v1.0-hybrid gene07701-v1.0-hybrid gene07711-v1.0-hybrid gene07722-v1.0-hybrid gene07805-v1.0-hybrid gene07810-v1.0-hybrid gene07817-v1.0-hybrid gene07864-v1.0-hybrid gene07886-v1.0-hybrid gene07933-v1.0-hybrid gene08037-v1.0-hybrid gene08177-v1.0-hybrid gene08199-v1.0-hybrid gene08224-v1.0-hybrid gene08271-v1.0-hybrid gene08294-v1.0-hybrid gene08403-v1.0-hybrid gene08422-v1.0-hybrid gene08528-v1.0-hybrid gene08549-v1.0-hybrid gene08558-v1.0-hybrid
gene08578-v1.0-hybrid gene08605-v1.0-hybrid gene08653-v1.0-hybrid gene08658-v1.0-hybrid gene08678-v1.0-hybrid gene08683-v1.0-hybrid gene08693-v1.0-hybrid gene08912-v1.0-hybrid gene08929-v1.0-hybrid gene08954-v1.0-hybrid gene08997-v1.0-hybrid gene09006-v1.0-hybrid gene09027-v1.0-hybrid gene09144-v1.0-hybrid gene09189-v1.0-hybrid gene09204-v1.0-hybrid gene09220-v1.0-hybrid gene09330-v1.0-hybrid gene09367-v1.0-hybrid gene09413-v1.0-hybrid gene09414-v1.0-hybrid gene09430-v1.0-hybrid gene09493-v1.0-hybrid gene09560-v1.0-hybrid gene09606-v1.0-hybrid
gene09630-v1.0-hybrid gene09706-v1.0-hybrid gene09707-v1.0-hybrid gene09737-v1.0-hybrid gene09760-v1.0-hybrid gene09776-v1.0-hybrid gene09795-v1.0-hybrid gene09796-v1.0-hybrid gene09916-v1.0-hybrid gene09947-v1.0-hybrid gene09954-v1.0-hybrid gene10035-v1.0-hybrid gene10107-v1.0-hybrid gene10108-v1.0-hybrid gene10119-v1.0-hybrid gene10128-v1.0-hybrid gene10143-v1.0-hybrid gene10158-v1.0-hybrid gene10182-v1.0-hybrid gene10358-v1.0-hybrid gene10434-v1.0-hybrid gene10435-v1.0-hybrid gene10459-v1.0-hybrid gene10473-v1.0-hybrid gene10484-v1.0-hybrid
gene10568-v1.0-hybrid gene10643-v1.0-hybrid gene10648-v1.0-hybrid gene10658-v1.0-hybrid gene10660-v1.0-hybrid gene10676-v1.0-hybrid gene10752-v1.0-hybrid gene10773-v1.0-hybrid gene10807-v1.0-hybrid gene10818-v1.0-hybrid gene10833-v1.0-hybrid gene10848-v1.0-hybrid gene10904-v1.0-hybrid gene10915-v1.0-hybrid gene10942-v1.0-hybrid gene11005-v1.0-hybrid gene11020-v1.0-hybrid gene11102-v1.0-hybrid gene11130-v1.0-hybrid gene11141-v1.0-hybrid gene11284-v1.0-hybrid gene11320-v1.0-hybrid gene11364-v1.0-hybrid gene11368-v1.0-hybrid gene11387-v1.0-hybrid
gene11429-v1.0-hybrid gene11480-v1.0-hybrid gene11490-v1.0-hybrid gene11568-v1.0-hybrid gene11612-v1.0-hybrid gene11722-v1.0-hybrid gene11808-v1.0-hybrid gene11890-v1.0-hybrid gene11894-v1.0-hybrid gene11899-v1.0-hybrid gene11913-v1.0-hybrid gene11916-v1.0-hybrid gene11936-v1.0-hybrid gene11973-v1.0-hybrid gene11988-v1.0-hybrid gene11989-v1.0-hybrid gene11997-v1.0-hybrid gene12004-v1.0-hybrid gene12067-v1.0-hybrid gene12077-v1.0-hybrid gene12118-v1.0-hybrid gene12155-v1.0-hybrid gene12235-v1.0-hybrid gene12306-v1.0-hybrid gene12313-v1.0-hybrid
gene12322-v1.0-hybrid gene12374-v1.0-hybrid gene12414-v1.0-hybrid gene12502-v1.0-hybrid gene12618-v1.0-hybrid gene12642-v1.0-hybrid gene12671-v1.0-hybrid gene12712-v1.0-hybrid gene12726-v1.0-hybrid gene12750-v1.0-hybrid gene12826-v1.0-hybrid gene12827-v1.0-hybrid gene12991-v1.0-hybrid gene13018-v1.0-hybrid gene13023-v1.0-hybrid gene13108-v1.0-hybrid gene13226-v1.0-hybrid gene13237-v1.0-hybrid gene13245-v1.0-hybrid gene13303-v1.0-hybrid gene13335-v1.0-hybrid gene13368-v1.0-hybrid gene13388-v1.0-hybrid gene13428-v1.0-hybrid gene13453-v1.0-hybrid
gene13601-v1.0-hybrid gene13620-v1.0-hybrid gene13710-v1.0-hybrid gene13719-v1.0-hybrid gene13731-v1.0-hybrid gene13754-v1.0-hybrid gene13783-v1.0-hybrid gene13804-v1.0-hybrid gene13811-v1.0-hybrid gene13848-v1.0-hybrid gene13874-v1.0-hybrid gene13907-v1.0-hybrid gene13912-v1.0-hybrid gene13926-v1.0-hybrid gene13941-v1.0-hybrid gene13953-v1.0-hybrid gene13957-v1.0-hybrid gene14035-v1.0-hybrid gene14048-v1.0-hybrid gene14090-v1.0-hybrid gene14106-v1.0-hybrid gene14161-v1.0-hybrid gene14223-v1.0-hybrid gene14249-v1.0-hybrid gene14282-v1.0-hybrid
gene14287-v1.0-hybrid gene14290-v1.0-hybrid gene14345-v1.0-hybrid gene14404-v1.0-hybrid gene14411-v1.0-hybrid gene14412-v1.0-hybrid gene14521-v1.0-hybrid gene14531-v1.0-hybrid gene14536-v1.0-hybrid gene14559-v1.0-hybrid gene14582-v1.0-hybrid gene14681-v1.0-hybrid gene14738-v1.0-hybrid gene14765-v1.0-hybrid gene14768-v1.0-hybrid gene14769-v1.0-hybrid gene14908-v1.0-hybrid gene14915-v1.0-hybrid gene14949-v1.0-hybrid gene15000-v1.0-hybrid gene15032-v1.0-hybrid gene15059-v1.0-hybrid gene15067-v1.0-hybrid gene15138-v1.0-hybrid gene15180-v1.0-hybrid
gene15209-v1.0-hybrid gene15312-v1.0-hybrid gene15316-v1.0-hybrid gene15325-v1.0-hybrid gene15365-v1.0-hybrid gene15383-v1.0-hybrid gene15458-v1.0-hybrid gene15469-v1.0-hybrid gene15484-v1.0-hybrid gene15491-v1.0-hybrid gene15520-v1.0-hybrid gene15646-v1.0-hybrid gene15652-v1.0-hybrid gene15687-v1.0-hybrid gene15726-v1.0-hybrid gene15727-v1.0-hybrid gene15747-v1.0-hybrid gene15748-v1.0-hybrid gene15780-v1.0-hybrid gene15824-v1.0-hybrid gene15887-v1.0-hybrid gene15938-v1.0-hybrid gene15939-v1.0-hybrid gene15949-v1.0-hybrid gene15950-v1.0-hybrid
gene15963-v1.0-hybrid gene16072-v1.0-hybrid gene16142-v1.0-hybrid gene16189-v1.0-hybrid gene16227-v1.0-hybrid gene16266-v1.0-hybrid gene16272-v1.0-hybrid gene16277-v1.0-hybrid gene16326-v1.0-hybrid gene16367-v1.0-hybrid gene16444-v1.0-hybrid gene16469-v1.0-hybrid gene16560-v1.0-hybrid gene16583-v1.0-hybrid gene16593-v1.0-hybrid gene16609-v1.0-hybrid gene16610-v1.0-hybrid gene16650-v1.0-hybrid gene16715-v1.0-hybrid gene16727-v1.0-hybrid gene16748-v1.0-hybrid gene16877-v1.0-hybrid gene16910-v1.0-hybrid gene16925-v1.0-hybrid gene16933-v1.0-hybrid
gene16963-v1.0-hybrid gene17022-v1.0-hybrid gene17059-v1.0-hybrid gene17075-v1.0-hybrid gene17083-v1.0-hybrid gene17110-v1.0-hybrid gene17185-v1.0-hybrid gene17200-v1.0-hybrid gene17253-v1.0-hybrid gene17311-v1.0-hybrid gene17379-v1.0-hybrid gene17458-v1.0-hybrid gene17520-v1.0-hybrid gene17528-v1.0-hybrid gene17603-v1.0-hybrid gene17670-v1.0-hybrid gene17679-v1.0-hybrid gene17693-v1.0-hybrid gene17696-v1.0-hybrid gene17721-v1.0-hybrid gene17829-v1.0-hybrid gene17919-v1.0-hybrid gene18000-v1.0-hybrid gene18077-v1.0-hybrid gene18107-v1.0-hybrid
gene18196-v1.0-hybrid gene18209-v1.0-hybrid gene18231-v1.0-hybrid gene18304-v1.0-hybrid gene18319-v1.0-hybrid gene18328-v1.0-hybrid gene18360-v1.0-hybrid gene18390-v1.0-hybrid gene18480-v1.0-hybrid gene18583-v1.0-hybrid gene18640-v1.0-hybrid gene18688-v1.0-hybrid gene18694-v1.0-hybrid gene18782-v1.0-hybrid gene18791-v1.0-hybrid gene18802-v1.0-hybrid gene18892-v1.0-hybrid gene18928-v1.0-hybrid gene18934-v1.0-hybrid gene18958-v1.0-hybrid gene19012-v1.0-hybrid gene19229-v1.0-hybrid gene19242-v1.0-hybrid gene19256-v1.0-hybrid gene19387-v1.0-hybrid
gene19420-v1.0-hybrid gene19465-v1.0-hybrid gene19502-v1.0-hybrid gene19603-v1.0-hybrid gene19606-v1.0-hybrid gene19607-v1.0-hybrid gene19689-v1.0-hybrid gene19693-v1.0-hybrid gene19761-v1.0-hybrid gene19856-v1.0-hybrid gene19860-v1.0-hybrid gene19862-v1.0-hybrid gene19896-v1.0-hybrid gene19916-v1.0-hybrid gene19967-v1.0-hybrid gene19997-v1.0-hybrid gene20005-v1.0-hybrid gene20029-v1.0-hybrid gene20092-v1.0-hybrid gene20104-v1.0-hybrid gene20172-v1.0-hybrid gene20233-v1.0-hybrid gene20319-v1.0-hybrid gene20320-v1.0-hybrid gene20467-v1.0-hybrid
gene20544-v1.0-hybrid gene20553-v1.0-hybrid gene20564-v1.0-hybrid gene20615-v1.0-hybrid gene20678-v1.0-hybrid gene20798-v1.0-hybrid gene20799-v1.0-hybrid gene20808-v1.0-hybrid gene20819-v1.0-hybrid gene20970-v1.0-hybrid gene20972-v1.0-hybrid gene20989-v1.0-hybrid gene21036-v1.0-hybrid gene21171-v1.0-hybrid gene21174-v1.0-hybrid gene21205-v1.0-hybrid gene21209-v1.0-hybrid gene21314-v1.0-hybrid gene21320-v1.0-hybrid gene21357-v1.0-hybrid gene21438-v1.0-hybrid gene21444-v1.0-hybrid gene21448-v1.0-hybrid gene21451-v1.0-hybrid gene21457-v1.0-hybrid
gene21579-v1.0-hybrid gene21621-v1.0-hybrid gene21673-v1.0-hybrid gene21736-v1.0-hybrid gene21764-v1.0-hybrid gene21784-v1.0-hybrid gene21785-v1.0-hybrid gene21803-v1.0-hybrid gene21812-v1.0-hybrid gene21827-v1.0-hybrid gene21831-v1.0-hybrid gene21832-v1.0-hybrid gene21858-v1.0-hybrid gene21882-v1.0-hybrid gene21922-v1.0-hybrid gene22077-v1.0-hybrid gene22115-v1.0-hybrid gene22119-v1.0-hybrid gene22142-v1.0-hybrid gene22159-v1.0-hybrid gene22233-v1.0-hybrid gene22305-v1.0-hybrid gene22368-v1.0-hybrid gene22443-v1.0-hybrid gene22539-v1.0-hybrid
gene22542-v1.0-hybrid gene22577-v1.0-hybrid gene22578-v1.0-hybrid gene22621-v1.0-hybrid gene22623-v1.0-hybrid gene22700-v1.0-hybrid gene22722-v1.0-hybrid gene22762-v1.0-hybrid gene22881-v1.0-hybrid gene22933-v1.0-hybrid gene22948-v1.0-hybrid gene22959-v1.0-hybrid gene22960-v1.0-hybrid gene22968-v1.0-hybrid gene22983-v1.0-hybrid gene22985-v1.0-hybrid gene23181-v1.0-hybrid gene23215-v1.0-hybrid gene23261-v1.0-hybrid gene23339-v1.0-hybrid gene23363-v1.0-hybrid gene23409-v1.0-hybrid gene23421-v1.0-hybrid gene23431-v1.0-hybrid gene23445-v1.0-hybrid
gene23511-v1.0-hybrid gene23523-v1.0-hybrid gene23524-v1.0-hybrid gene23600-v1.0-hybrid gene23612-v1.0-hybrid gene23875-v1.0-hybrid gene23977-v1.0-hybrid gene23984-v1.0-hybrid gene23989-v1.0-hybrid gene23990-v1.0-hybrid gene23991-v1.0-hybrid gene24003-v1.0-hybrid gene24008-v1.0-hybrid gene24016-v1.0-hybrid gene24140-v1.0-hybrid gene24188-v1.0-hybrid gene24238-v1.0-hybrid gene24276-v1.0-hybrid gene24293-v1.0-hybrid gene24302-v1.0-hybrid gene24366-v1.0-hybrid gene24458-v1.0-hybrid gene24463-v1.0-hybrid gene24539-v1.0-hybrid gene24547-v1.0-hybrid
gene24554-v1.0-hybrid gene24555-v1.0-hybrid gene24625-v1.0-hybrid gene24634-v1.0-hybrid gene24673-v1.0-hybrid gene24677-v1.0-hybrid gene24678-v1.0-hybrid gene24766-v1.0-hybrid gene24841-v1.0-hybrid gene24944-v1.0-hybrid gene25013-v1.0-hybrid gene25034-v1.0-hybrid gene25072-v1.0-hybrid gene25125-v1.0-hybrid gene25172-v1.0-hybrid gene25204-v1.0-hybrid gene25269-v1.0-hybrid gene25287-v1.0-hybrid gene25377-v1.0-hybrid gene25391-v1.0-hybrid gene25402-v1.0-hybrid gene25405-v1.0-hybrid gene25467-v1.0-hybrid gene25468-v1.0-hybrid gene25480-v1.0-hybrid
gene25669-v1.0-hybrid gene25733-v1.0-hybrid gene25828-v1.0-hybrid gene25846-v1.0-hybrid gene25860-v1.0-hybrid gene25866-v1.0-hybrid gene25883-v1.0-hybrid gene25907-v1.0-hybrid gene25934-v1.0-hybrid gene25935-v1.0-hybrid gene25944-v1.0-hybrid gene25945-v1.0-hybrid gene25977-v1.0-hybrid gene26044-v1.0-hybrid gene26058-v1.0-hybrid gene26099-v1.0-hybrid gene26100-v1.0-hybrid gene26274-v1.0-hybrid gene26308-v1.0-hybrid gene26347-v1.0-hybrid gene26383-v1.0-hybrid gene26460-v1.0-hybrid gene26481-v1.0-hybrid gene26485-v1.0-hybrid gene26492-v1.0-hybrid
gene26494-v1.0-hybrid gene26503-v1.0-hybrid gene26551-v1.0-hybrid gene26593-v1.0-hybrid gene26614-v1.0-hybrid gene26695-v1.0-hybrid gene26702-v1.0-hybrid gene26733-v1.0-hybrid gene26948-v1.0-hybrid gene26973-v1.0-hybrid gene26975-v1.0-hybrid gene26994-v1.0-hybrid gene27218-v1.0-hybrid gene27325-v1.0-hybrid gene27326-v1.0-hybrid gene27349-v1.0-hybrid gene27407-v1.0-hybrid gene27430-v1.0-hybrid gene27449-v1.0-hybrid gene27484-v1.0-hybrid gene27485-v1.0-hybrid gene27499-v1.0-hybrid gene27565-v1.0-hybrid gene27629-v1.0-hybrid gene27638-v1.0-hybrid
gene27640-v1.0-hybrid gene27715-v1.0-hybrid gene27733-v1.0-hybrid gene27776-v1.0-hybrid gene27777-v1.0-hybrid gene27782-v1.0-hybrid gene27840-v1.0-hybrid gene27934-v1.0-hybrid gene27989-v1.0-hybrid gene28025-v1.0-hybrid gene28060-v1.0-hybrid gene28091-v1.0-hybrid gene28100-v1.0-hybrid gene28138-v1.0-hybrid gene28258-v1.0-hybrid gene28280-v1.0-hybrid gene28386-v1.0-hybrid gene28418-v1.0-hybrid gene28440-v1.0-hybrid gene28467-v1.0-hybrid gene28487-v1.0-hybrid gene28509-v1.0-hybrid gene28550-v1.0-hybrid gene28566-v1.0-hybrid gene28575-v1.0-hybrid
gene28665-v1.0-hybrid gene28699-v1.0-hybrid gene28779-v1.0-hybrid gene28811-v1.0-hybrid gene28839-v1.0-hybrid gene28960-v1.0-hybrid gene28961-v1.0-hybrid gene28962-v1.0-hybrid gene29019-v1.0-hybrid gene29083-v1.0-hybrid gene29106-v1.0-hybrid gene29146-v1.0-hybrid gene29154-v1.0-hybrid gene29227-v1.0-hybrid gene29247-v1.0-hybrid gene29252-v1.0-hybrid gene29268-v1.0-hybrid gene29314-v1.0-hybrid gene29367-v1.0-hybrid gene29434-v1.0-hybrid gene29478-v1.0-hybrid gene29497-v1.0-hybrid gene29500-v1.0-hybrid gene29540-v1.0-hybrid gene29573-v1.0-hybrid
gene29584-v1.0-hybrid gene29635-v1.0-hybrid gene29716-v1.0-hybrid gene29717-v1.0-hybrid gene29728-v1.0-hybrid gene29742-v1.0-hybrid gene29903-v1.0-hybrid gene29925-v1.0-hybrid gene29936-v1.0-hybrid gene30012-v1.0-hybrid gene30112-v1.0-hybrid gene30113-v1.0-hybrid gene30191-v1.0-hybrid gene30244-v1.0-hybrid gene30269-v1.0-hybrid gene30302-v1.0-hybrid gene30314-v1.0-hybrid gene30458-v1.0-hybrid gene30494-v1.0-hybrid gene30680-v1.0-hybrid gene30704-v1.0-hybrid gene30990-v1.0-hybrid gene31005-v1.0-hybrid gene31021-v1.0-hybrid gene31044-v1.0-hybrid
gene31112-v1.0-hybrid gene31129-v1.0-hybrid gene31144-v1.0-hybrid gene31155-v1.0-hybrid gene31210-v1.0-hybrid gene31211-v1.0-hybrid gene31212-v1.0-hybrid gene31274-v1.0-hybrid gene31295-v1.0-hybrid gene31350-v1.0-hybrid gene31351-v1.0-hybrid gene31368-v1.0-hybrid gene31528-v1.0-hybrid gene31550-v1.0-hybrid gene31568-v1.0-hybrid gene31582-v1.0-hybrid gene31605-v1.0-hybrid gene31773-v1.0-hybrid gene31775-v1.0-hybrid gene31885-v1.0-hybrid gene31929-v1.0-hybrid gene31941-v1.0-hybrid gene31955-v1.0-hybrid gene32041-v1.0-hybrid gene32073-v1.0-hybrid
gene32100-v1.0-hybrid gene32207-v1.0-hybrid gene32218-v1.0-hybrid gene32221-v1.0-hybrid gene32363-v1.0-hybrid gene32364-v1.0-hybrid gene32365-v1.0-hybrid gene32424-v1.0-hybrid gene32464-v1.0-hybrid gene32476-v1.0-hybrid gene32503-v1.0-hybrid gene32516-v1.0-hybrid gene32555-v1.0-hybrid gene32633-v1.0-hybrid gene33845-v1.0-hybrid gene33924-v1.0-hybrid gene34151-v1.0-hybrid gene34225-v1.0-hybrid gene34229-v1.0-hybrid gene34262-v1.0-hybrid gene34405-v1.0-hybrid gene34496-v1.0-hybrid gene34716-v1.0-hybrid gene34770-v1.0-hybrid gene34845-v1.0-hybrid
gene34866-v1.0-hybrid gene34991-v1.0-hybrid gene35064-v1.0-hybrid gene35124-v1.0-hybrid
